Organism: Auraticoccus monumenti. Proteins placed by automatic annotation (unreviewed entries).

Sub-pathway: D-xylulose 5-phosphate from L-arabinose (bacterial route)
Step 1 of 3: L-arabinose isomerase (EC 5.3.1.4). Genes: araA (SAMN04489747_2696, A0A1G7AR42)
  beta-L-arabinopyranose = L-ribulose [RHEA:14821]
Step 2 of 3: ribulokinase (EC 2.7.1.16). Genes: araB (SAMN04489747_2694, A0A1G7ASM6)
  L-ribulose + ATP = L-ribulose 5-phosphate + ADP + H(+) [RHEA:22072]
  D-ribulose + ATP = D-ribulose 5-phosphate + ADP + H(+) [RHEA:17601]

Pathway: L-arabinose degradation via L-ribulose (carbohydrate degradation) in Auraticoccus monumenti.
